Organism: Seriola dumerili. Proteins placed by automatic annotation (unreviewed entries).

Member: tRNA 4-demethylwyosine synthase (AdoMet-dependent) (EC 4.1.3.44). Genes: ENSSDUG00000001552.1 (A0A3B4T7D5)
  N(1)-methylguanosine(37) in tRNA(Phe) + pyruvate + S-adenosyl-L-methionine = 4-demethylwyosine(37) in tRNA(Phe) + 5'-deoxyadenosine + L-methionine + CO2 + H2O [RHEA:36347]
Member: tRNA(Phe) 7-[(3-amino-3-carboxypropyl)-4-demethylwyosine(37)-N(4)]-methyltransferase (EC 2.1.1.282). Genes: ENSSDUG00000003674.1 (A0A3B4TFK3)
  4-demethyl-7-[(3S)-3-amino-3-carboxypropyl]wyosine(37) in tRNA(Phe) + S-adenosyl-L-methionine = 7-[(3S)-3-amino-3-carboxypropyl]wyosine(37) in tRNA(Phe) + S-adenosyl-L-homocysteine + H(+) [RHEA:36635]
Member: tRNA(Phe) {7-[3-amino-3-(methoxycarbonyl)propyl]wyosine(37)-N}-methoxycarbonyltransferase (EC 2.3.1.231); tRNA(Phe) [7-(3-amino-3-carboxypropyl)wyosine(37)-O]-methyltransferase (EC 2.1.1.290). Genes: ENSSDUG00000017764.1 (A0A3B4V2Y8)
  7-[(3S)-(3-amino-3-methoxycarbonyl)propyl]wyosine(37) in tRNA(Phe) + S-adenosyl-L-methionine + CO2 = wybutosine(37) in tRNA(Phe) + S-adenosyl-L-homocysteine + 2 H(+) [RHEA:37119]
  7-[(3S)-3-amino-3-carboxypropyl]wyosine(37) in tRNA(Phe) + S-adenosyl-L-methionine = 7-[(3S)-(3-amino-3-methoxycarbonyl)propyl]wyosine(37) in tRNA(Phe) + S-adenosyl-L-homocysteine [RHEA:36903]

Pathway: wybutosine-tRNA(Phe) biosynthesis (trna modification) in Seriola dumerili.
